Organism: Rattus norvegicus
EC: 3.5.3.1
Copies in the complex: 3

Function
Key element of the urea cycle converting L-arginine to urea and L-ornithine, which is further metabolized into metabolites proline and polyamides that drive collagen synthesis and bioenergetic pathways critical for cell proliferation, respectively; the urea cycle takes place primarily in the liver and, to a lesser extent, in the kidneys.

Reactions catalysed
L-Arginine + Water => Ornithine + Urea

Enzyme or complex: Arginase-1 (Arg1, UniProt Q5BK93)